Organism: Mesohalobacter halotolerans. Proteins placed by automatic annotation (unreviewed entries).

Sub-pathway: CTP from cytidine
Step 1 of 3: uridine/cytidine kinase (EC 2.7.1.48). Genes: FCN74_07655 (A0A4U5TP71)
  cytidine + ATP = CMP + ADP + H(+) [RHEA:24674]
  uridine + ATP = UMP + ADP + H(+) [RHEA:16825]

Pathway: CTP biosynthesis via salvage pathway (pyrimidine metabolism) in Mesohalobacter halotolerans.
